Organism: Candidatus Methylopumilus planktonicus. Proteins placed by automatic annotation (unreviewed entries).

Other members. Genes: efp (BN1208_0683, A0A0D6EVU2)

Pathway: polypeptide chain elongation (protein biosynthesis) in Candidatus Methylopumilus planktonicus.
